Triacylglycerol biosynthesis in Pseudolysobacter antarcticus

Class: Glycerolipid metabolism. Proteins placed by automatic annotation (unreviewed entries).

Member: diacylglycerol O-acyltransferase (EC 2.3.1.20). Genes: ELE36_08515 (A0A411HIQ5), ELE36_05485 (A0A411HQ43)
  an acyl-CoA + a 1,2-diacyl-sn-glycerol = a triacyl-sn-glycerol + CoA [RHEA:10868]
